Homologous recombination - Deinococcus proteolyticus
KEGG pathway dpt03440
Organism: Deinococcus proteolyticus (Prokaryotes > Bacteria > Deinococcota > Deinococcus)
Genes are placed on KEGG's reference pathway by orthology. The organism may not use every step.
Class: Genetic Information Processing > Replication and repair

Homologous recombination (HR) is essential for the accurate repair of DNA double-strand breaks (DSBs), potentially lethal lesions. HR takes place in the late S-G2 phase of the cell cycle and involves the generation of a single-stranded region of DNA, followed by strand invasion, formation of a Holliday junction, DNA synthesis using the intact strand as a template, branch migration and resolution. It is investigated that RecA/Rad51 family proteins play a central role. The breast cancer susceptibility protein Brca2 and the RecQ helicase BLM (Bloom syndrome mutated) are tumor suppressors that maintain genome integrity, at least in part, through HR.

## Genes
  Deipr_0711: single-stranded-DNA-specific exonuclease RecJ [K07462; EC 3.1.-.-]
  Deipr_2312: single-strand binding protein [K03111]
  Deipr_2315: single-strand binding protein/Primosomal replication protein n [K03111]
  Deipr_2324: single-strand binding protein [K03111]
  Deipr_2331: single-strand binding protein [K03111]
  Deipr_0381: single-strand binding protein [K03111]
  Deipr_0978: DNA replication and repair protein recF [K03629]
  Deipr_1830: DNA repair protein recO [K03584]
  Deipr_1141: Recombination protein recR [K06187]
  Deipr_1057: Protein recA [K03553]
  Deipr_1042: DNA polymerase I [K02335; EC 2.7.7.7]
  Deipr_0874: Holliday junction ATP-dependent DNA helicase ruvA [K03550]
  Deipr_1765: Holliday junction ATP-dependent DNA helicase ruvB [K03551; EC 5.6.2.4]
  Deipr_1914: Crossover junction endodeoxyribonuclease ruvC [K01159; EC 3.1.21.10]
  Deipr_1143: putative transcriptional regulator [K03655; EC 5.6.2.4]
  Deipr_0806: ATP-dependent DNA helicase RecG [K03655; EC 5.6.2.4]
  Deipr_2351: helicase, RecD/TraA family [K03581; EC 3.1.11.5]
  Deipr_1381: helicase, RecD/TraA family [K03581; EC 3.1.11.5]
  Deipr_0084: DNA polymerase III, alpha subunit [K02337; EC 2.7.7.7]
  Deipr_0002: DNA polymerase III, beta subunit [K02338; EC 2.7.7.7]
  Deipr_1049: DNA polymerase III, subunits gamma and tau [K02343; EC 2.7.7.7]
  Deipr_1209: DNA polymerase III, delta subunit [K02340; EC 2.7.7.7]
  Deipr_1612: putative DNA-directed DNA polymerase (DNA polymerase III, subunit) [K02341; EC 2.7.7.7]
  Deipr_0241: DNA polymerase III, epsilon subunit [K02342; EC 2.7.7.7]
  Deipr_0098: primosomal protein N' [K04066; EC 5.6.2.4]
